A KEGG organism pathway
Organism: Mycobacterium kansasii ATCC 12478 (Prokaryotes > Bacteria > Actinomycetota > Mycobacterium)
Projected from a reference pathway through KEGG orthologs, so not all of it need apply to this organism.
Only part of this genome's gene assignments is listed here.

Reaction sequence 1
1) D-Fructose 6-phosphate => D-Glucosamine 6-phosphate. L-Glutamine + D-Fructose 6-phosphate <=> L-Glutamate + D-Glucosamine 6-phosphate (R00768, EC 2.6.1.16). Catalysed by glutamine---fructose-6-phosphate transaminase (isomerizing): MKAN_20135.
2) D-Glucosamine 6-phosphate <=> alpha-D-Glucosamine 1-phosphate. alpha-D-Glucosamine 1-phosphate <=> D-Glucosamine 6-phosphate (R02060, EC 5.4.2.10). Catalysed by phosphoglucosamine mutase: MKAN_20105.
3) alpha-D-Glucosamine 1-phosphate => N-Acetyl-alpha-D-glucosamine 1-phosphate. Acetyl-CoA + alpha-D-Glucosamine 1-phosphate <=> CoA + N-Acetyl-alpha-D-glucosamine 1-phosphate (R05332, EC 2.3.1.157). Catalysed by bifunctional UDP-N-acetylglucosamine pyrophosphorylase / glucosamine-1-phosphate N-acetyltransferase: glmU (MKAN_08500).
4) N-Acetyl-alpha-D-glucosamine 1-phosphate => UDP-N-acetyl-alpha-D-glucosamine. UTP + N-Acetyl-alpha-D-glucosamine 1-phosphate <=> Diphosphate + UDP-N-acetyl-alpha-D-glucosamine (R00416, EC 2.7.7.23). Catalysed by bifunctional UDP-N-acetylglucosamine pyrophosphorylase / glucosamine-1-phosphate N-acetyltransferase: glmU.
5) UDP-N-acetyl-alpha-D-glucosamine => UDP-N-acetyl-3-(1-carboxyvinyl)-D-glucosamine. Phosphoenolpyruvate + UDP-N-acetyl-alpha-D-glucosamine <=> UDP-N-acetyl-3-(1-carboxyvinyl)-D-glucosamine + Orthophosphate (R00660, EC 2.5.1.7). Catalysed by UDP-N-acetylglucosamine 1-carboxyvinyltransferase: MKAN_06315.
6) UDP-N-acetyl-3-(1-carboxyvinyl)-D-glucosamine => UDP-N-acetylmuramate. UDP-N-acetylmuramate + NAD+ <=> UDP-N-acetyl-3-(1-carboxyvinyl)-D-glucosamine + NADH + H+ (R03191, EC 1.3.1.98). Catalysed by UDP-N-acetylmuramate dehydrogenase: murB (MKAN_18315). Alternatively: UDP-N-acetylmuramate + NADP+ <=> UDP-N-acetyl-3-(1-carboxyvinyl)-D-glucosamine + NADPH + H+ (R03192, EC 1.3.1.98). Catalysed by UDP-N-acetylmuramate dehydrogenase: murB.

Reaction sequence 2
1) alpha-D-Glucose => alpha-D-Glucose 6-phosphate. ATP + alpha-D-Glucose <=> ADP + alpha-D-Glucose 6-phosphate (R01786, EC 2.7.1.2). Catalysed by glucokinase: MKAN_19435. Alternatively: Polyphosphate + alpha-D-Glucose <=> Polyphosphate + alpha-D-Glucose 6-phosphate (R02189, EC 2.7.1.63). Catalysed by polyphosphate glucokinase: MKAN_25365.
2) alpha-D-Glucose 6-phosphate <=> D-Glucose 1-phosphate. D-Glucose 1-phosphate <=> alpha-D-Glucose 6-phosphate (R00959, EC 5.4.2.2). Catalysed by phosphoglucomutase: MKAN_22765.
3) D-Glucose 1-phosphate <=> UDP-glucose. UTP + D-Glucose 1-phosphate <=> Diphosphate + UDP-glucose (R00289, EC 2.7.7.9). Catalysed by UTP--glucose-1-phosphate uridylyltransferase: MKAN_08825.

Reaction sequence 3
1) D-Fructose 6-phosphate <=> D-Mannose 6-phosphate. D-Mannose 6-phosphate <=> D-Fructose 6-phosphate (R00772, EC 5.3.1.8). Catalysed by mannose-6-phosphate isomerase: MKAN_21230.
2) D-Mannose 6-phosphate <=> D-Mannose 1-phosphate (R01818, EC 5.4.2.8). Catalysed by phosphomannomutase: MKAN_20830, manB (MKAN_21220).
3) D-Mannose 1-phosphate <=> GDP-mannose. GTP + D-Mannose 1-phosphate <=> Diphosphate + GDP-mannose (R00885, EC 2.7.7.13). Catalysed by mannose-1-phosphate guanylyltransferase: MKAN_21180.
4) GDP-mannose => GDP-4-dehydro-6-deoxy-D-mannose. GDP-mannose <=> GDP-4-dehydro-6-deoxy-D-mannose + H2O (R00888, EC 4.2.1.47). Catalysed by GDPmannose 4,6-dehydratase: MKAN_23850.
5) GDP-4-dehydro-6-deoxy-D-mannose => GDP-4-amino-4,6-dideoxy-alpha-D-mannose. GDP-4-amino-4,6-dideoxy-alpha-D-mannose + 2-Oxoglutarate <=> GDP-4-dehydro-6-deoxy-D-mannose + L-Glutamate (R10460, EC 2.6.1.102). Catalysed by perosamine synthetase: MKAN_27460.

Reaction sequence 4
1) alpha-D-Galactose => alpha-D-Galactose 1-phosphate. ATP + alpha-D-Galactose <=> ADP + alpha-D-Galactose 1-phosphate (R01092, EC 2.7.1.6). Catalysed by galactokinase: MKAN_18975.
2) alpha-D-Galactose 1-phosphate <=> UDP-alpha-D-galactose. UDP-glucose + alpha-D-Galactose 1-phosphate <=> D-Glucose 1-phosphate + UDP-alpha-D-galactose (R00955, EC 2.7.7.12). Catalysed by UDPglucose--hexose-1-phosphate uridylyltransferase: MKAN_18970.

Reaction sequence 5
1) UDP-glucose => UDP-glucuronate. UDP-glucose + H2O + 2 NAD+ <=> UDP-glucuronate + 2 NADH + 2 H+ (R00286, EC 1.1.1.22). Catalysed by UDPglucose 6-dehydrogenase: MKAN_17260, MKAN_17475.
2) UDP-glucuronate <=> UDP-D-galacturonate (R01385, EC 5.1.3.6). Catalysed by UDP-glucuronate 4-epimerase: MKAN_01160.

Reaction sequence 6
1) UDP-glucose <=> UDP-alpha-D-galactose (R00291, EC 5.1.3.2). Catalysed by UDP-glucose 4-epimerase: MKAN_12610, MKAN_15655, MKAN_18430, MKAN_24285, MKAN_27430.
2) UDP-alpha-D-galactose <=> UDP-alpha-D-galactofuranose (R00505, EC 5.4.99.9). Catalysed by UDP-galactopyranose mutase: MKAN_14215.

Further reactions
- UDP-glucuronate => UDP-D-xylose. UDP-glucuronate <=> UDP-D-xylose + CO2 (R01384, EC 4.1.1.35). Catalysed by UDP-glucuronate decarboxylase: MKAN_27470.
- N-Acetyl-D-glucosamine 6-phosphate => D-Glucosamine 6-phosphate. N-Acetyl-D-glucosamine 6-phosphate + H2O <=> D-Glucosamine 6-phosphate + Acetate (R02059, EC 3.5.1.25). Catalysed by N-acetylglucosamine-6-phosphate deacetylase: MKAN_20650.
- Chitobiose => N-Acetyl-D-glucosamine. Chitobiose + H2O <=> 2 N-Acetyl-D-glucosamine (R00022, EC 3.2.1.52). Catalysed by beta-N-acetylhexosaminidase: MKAN_16760.
- alpha-D-Glucose 6-phosphate <=> beta-D-Fructose 6-phosphate (R02740, EC 5.3.1.9). Catalysed by glucose-6-phosphate isomerase: pgi (MKAN_09025).
- alpha-D-Glucose 6-phosphate <=> D-Fructose 6-phosphate (R13199, EC 5.3.1.9). Catalysed by glucose-6-phosphate isomerase: pgi.
- D-Glucose 1-phosphate <=> ADP-glucose. ATP + D-Glucose 1-phosphate <=> Diphosphate + ADP-glucose (R00948, EC 2.7.7.27). Catalysed by glucose-1-phosphate adenylyltransferase: MKAN_06985.
- D-Glucose 1-phosphate <=> CDP-glucose. CTP + D-Glucose 1-phosphate <=> Diphosphate + CDP-glucose (R00956, EC 2.7.7.33). Catalysed by glucose-1-phosphate cytidylyltransferase: MKAN_27440.
- D-Glucose 1-phosphate => dTDP-glucose. dTTP + D-Glucose 1-phosphate <=> Diphosphate + dTDP-glucose (R02328, EC 2.7.7.24). Catalysed by glucose-1-phosphate thymidylyltransferase: MKAN_17305.
- UDP-L-arabinose <=> UDP-L-arabinofuranose (R09009, EC 5.4.99.9). Catalysed by UDP-galactopyranose mutase: MKAN_14215.

Name of this pathway: Amino sugar and nucleotide sugar metabolism - Mycobacterium kansasii ATCC 12478
KEGG pathway mkn00520
Class: Metabolism > Glycan biosynthesis and metabolism

Modules complete in this genome
- UDP-Glc biosynthesis, Glc => UDP-Glc (M00549)
- UDP-Gal biosynthesis, Gal => UDP-Gal (M00554)
- UDP-GlcNAc biosynthesis, prokaryotes, Fru-6P => UDP-GlcNAc (M00909)
- UDP-MurNAc biosynthesis, Fru-6P => UDP-MurNAc (M00995)
- UDP-GlcA/GalA biosynthesis, UDP-Glc => UDP-GlcA => UDP-GalA (M00999)
- GDP-D-Rha4N biosynthesis, Fru-6P => GDP-D-Rha4N (M01006)
- UDP-Galf biosynthesis, UDP-Glc => UDP-Galf (M01004)
- GDP-Man biosynthesis, Fru-6P => GDP-Man (M01000)
